Phospholipid metabolism in Magnetospirillum molischianum DSM 120

Class: Lipid metabolism. Proteins placed by automatic annotation (unreviewed entries).

Member: acyl phosphate:glycerol-3-phosphate acyltransferase (EC 2.3.1.275). Genes: plsY (PHAMO_290009, H8FTZ7)
  an acyl phosphate + sn-glycerol 3-phosphate = a 1-acyl-sn-glycero-3-phosphate + phosphate [RHEA:34075]
Member: phosphate acyltransferase (EC 2.3.1.274). Genes: plsX (PHAMO_340021, H8FUW0)
  a fatty acyl-[ACP] + phosphate = an acyl phosphate + holo-[ACP] [RHEA:42292]
